L-alanine degradation via dehydrogenase pathway in Ureibacillus terrenus

Class: Amino-acid degradation. Proteins placed by automatic annotation (unreviewed entries).

Sub-pathway: NH(3) and pyruvate from L-alanine
Step 1 of 1: alanine dehydrogenase (EC 1.4.1.1). Genes: ald (FKZ59_13275, A0A540UWI6), ald (FKZ59_08630, A0A540V1F5)
  L-alanine + NAD(+) + H2O = pyruvate + NH4(+) + NADH + H(+) [RHEA:18405]
